A KEGG organism pathway
Organism: Dickeya zeae (Prokaryotes > Bacteria > Enterobacteria > Dickeya)
Derived from the reference map by orthology, which does not show that the pathway is active here.
Only part of this genome's gene assignments is listed here.

## Reaction sequence 1
1. Pyruvate + Thiamin diphosphate => 2-(alpha-Hydroxyethyl)thiamine diphosphate. Pyruvate + Thiamin diphosphate <=> 2-(alpha-Hydroxyethyl)thiamine diphosphate + CO2 (R00014, EC 1.2.4.1). Catalysed by pyruvate dehydrogenase E1 component: aceE (W909_16820).
2. 2-(alpha-Hydroxyethyl)thiamine diphosphate + Enzyme N6-(lipoyl)lysine <=> [Dihydrolipoyllysine-residue acetyltransferase] S-acetyldihydrolipoyllysine + Thiamin diphosphate (R03270, EC 1.2.4.1). Catalysed by pyruvate dehydrogenase E1 component: aceE.
3. [Dihydrolipoyllysine-residue acetyltransferase] S-acetyldihydrolipoyllysine <=> Acetyl-CoA + Enzyme N6-(dihydrolipoyl)lysine. Acetyl-CoA + Enzyme N6-(dihydrolipoyl)lysine <=> CoA + [Dihydrolipoyllysine-residue acetyltransferase] S-acetyldihydrolipoyllysine (R02569, EC 2.3.1.12). Catalysed by pyruvate dehydrogenase E2 component (dihydrolipoyllysine-residue acetyltransferase): aceF (W909_16815).
  Alternative to steps 1-3: Pyruvate => Acetyl-CoA. Pyruvate + CoA + NAD+ <=> Acetyl-CoA + CO2 + NADH + H+ (R00209, EC 1.2.1.104). Catalysed by pyruvate dehydrogenase E1 component: aceE; dihydrolipoyl dehydrogenase: W909_16810; pyruvate dehydrogenase E2 component (dihydrolipoyllysine-residue acetyltransferase): aceF.
4. Enzyme N6-(dihydrolipoyl)lysine <=> Enzyme N6-(lipoyl)lysine. Enzyme N6-(dihydrolipoyl)lysine + NAD+ <=> Enzyme N6-(lipoyl)lysine + NADH + H+ (R07618, EC 1.8.1.4). Catalysed by dihydrolipoyl dehydrogenase: W909_16810.

## Reaction sequence 2
1. Acetyl-CoA <=> Acetyl phosphate. Acetyl-CoA + Orthophosphate <=> CoA + Acetyl phosphate (R00230, EC 2.3.1.8). Catalysed by phosphate acetyltransferase: W909_13460.
2. Acetyl phosphate <=> Acetate. ATP + Acetate <=> ADP + Acetyl phosphate (R00315, EC 2.7.2.1). Catalysed by acetate kinase: W909_13455.

## Reaction sequence 3
1. Phosphoenolpyruvate + CO2 => Oxaloacetate. Orthophosphate + Oxaloacetate <=> H2O + Phosphoenolpyruvate + CO2 (R00345, EC 4.1.1.31). Catalysed by phosphoenolpyruvate carboxylase: W909_00880.
2. Oxaloacetate <=> (S)-Malate. (S)-Malate + NAD+ <=> Oxaloacetate + NADH + H+ (R00342, EC 1.1.1.37). Catalysed by malate dehydrogenase: W909_02980.

## Further reactions
  Pyruvate <=> Phosphoenolpyruvate. ATP + Pyruvate + H2O <=> AMP + Phosphoenolpyruvate + Orthophosphate (R00199, EC 2.7.9.2). Catalysed by pyruvate, water dikinase: W909_11770.
  Acetate <=> Acetyl adenylate. ATP + Acetate <=> Diphosphate + Acetyl adenylate (R00316, EC 6.2.1.1). Catalysed by acetyl-CoA synthetase: W909_03610.
  Acetyl adenylate <=> Acetyl-CoA. Acetyl adenylate + CoA <=> AMP + Acetyl-CoA (R00236, EC 6.2.1.1). Catalysed by acetyl-CoA synthetase: W909_03610.
  Acetyl-CoA => (S)-Malate. (S)-Malate + CoA <=> Acetyl-CoA + H2O + Glyoxylate (R00472, EC 2.3.3.9). Catalysed by malate synthase: W909_17945.
  Acetyl-CoA => Malonyl-CoA. ATP + Acetyl-CoA + HCO3- <=> ADP + Orthophosphate + Malonyl-CoA (R00742, EC 6.4.1.2). Catalysed by acetyl-CoA carboxylase, biotin carboxylase subunit: W909_07970; acetyl-CoA carboxylase carboxyl transferase subunit beta: W909_13530.
  Acetyl-CoA => alpha-Isopropylmalate. alpha-Isopropylmalate + CoA <=> Acetyl-CoA + 3-Methyl-2-oxobutanoic acid + H2O (R01213, EC 2.3.3.13). Catalysed by 2-isopropylmalate synthase: W909_17020.
  (S)-Malate <=> Fumarate. (S)-Malate <=> Fumarate + H2O (R01082, EC 4.2.1.2). Catalysed by fumarate hydratase, class I: W909_04035; fumarate hydratase, class II: fumC (W909_09675).
  Acetaldehyde <=> Acetyl-CoA. Acetaldehyde + CoA + NAD+ <=> Acetyl-CoA + NADH + H+ (R00228, EC 1.2.1.10). Catalysed by aldehyde dehydrogenase: W909_04365.
  Acetaldehyde <=> Acetate. Acetaldehyde + NADP+ + H2O <=> Acetate + NADPH + H+ (R00711, EC 1.2.1.-). Catalysed by aldehyde dehydrogenase: W909_00265.
  Ethanol <=> Acetaldehyde. Ethanol + NAD+ <=> Acetaldehyde + NADH + H+ (R00754, EC 1.1.1.1). Catalysed by S-(hydroxymethyl)glutathione dehydrogenase / alcohol dehydrogenase: W909_08295.

## Other genes on the map
  W909_00165: bifunctional glyoxylate/hydroxypyruvate reductase B [K00090; EC 1.1.1.79, 1.1.1.81, 1.1.1.215]

Name of this pathway: Pyruvate metabolism - Dickeya zeae
KEGG pathway dzc00620
Class: Metabolism > Carbohydrate metabolism

## Modules complete in this genome
  Phosphate acetyltransferase-acetate kinase pathway, acetyl-CoA => acetate (M00579)
  CAM (Crassulacean acid metabolism), dark (M00168)
  Pyruvate oxidation, pyruvate => acetyl-CoA (M00307)
